Gut microbiome atlas model msp_1855: Exchange and demand reactions
Organism: unclassified Clostridiales 2 (metagenomic species pangenome msp_1855)
114 reactions.

Boundary reactions, boundary, both ways: Cl-; Cu2+; Mg; Ca2+; H2O; Fe2+; fe3; L-Alanine; L-Arginine; L-Asparagine; L-Aspartate; L-Cysteine; L-Glutamate; L-Glutamine; L-Histidine; L-Isoleucine; L-Leucine; L-Lysine; L-Methionine; L-Phenylalanine; L-Threonine; L-Tryptophan; L-Tyrosine; L-Valine; Glycine; L-Proline; Mn2+; Co2+; Folate; H+; Zn2+; L-Serine.

Boundary reactions, boundary, closed by default: Sulfate; NH3; Nitrite; O2; H2S; Amylotriose; Cytidine; Cytosine; D-Alanine; Deoxyguanosine; Deoxyinosine; Deoxyuridine; Glycerol; GSH; Guanine; Homocysteine; L-Inositol; Ornithine; PPi; XAN; 5'-Deoxyadenosine; Cys-Gly; Glycolaldehyde; Maltohexaose; Methanol; N-Acetyl-D-glucosamine; Putrescine; Sorbitol; Spermidine; Thiamin; Oxidized glutathione; Adenine; Nicotinamide; 4-Hydroxybenzoate; D-Glutamate; N-Acetyl-D-mannosamine; Siroheme; Ubiquinone-8; Neu5Ac; Nicotinamide ribonucleotide; 1,2-Diacyl-sn-glycerol dioctadecanoyl; L-Fucose; Arabinan; Amylose; H2O2; NO; Sulfite.

Boundary reactions, boundary, leaves the system: Biomass; Butyrate; D-Lactate; Ethanol; Formate; Propionate; CO2; Acetate; Succinate; Acetaldehyde; Acetoacetate; Formaldehyde; Fumarate; Isovaleric acid.

Boundary reactions, boundary, enters the system: Phosphate; D-Glucose; Adenosine; AMP; Deoxyadenosine; D-Ribose; Heme; HYXN; Inosine; L-Arabinose; Maltose; Niacin; Pyridoxal; Riboflavin; Sucrose; Thymidine; Uracil; Uridine; PAN; D-Fructose; Starch.